L-arginine biosynthesis in Natrinema longum

Class: Amino-acid biosynthesis. Proteins placed by automatic annotation (unreviewed entries).

Sub-pathway: carbamoyl phosphate from bicarbonate
Step 1 of 1: carbamoyl-phosphate synthase (glutamine-hydrolyzing) (EC 6.3.5.5). Genes: carA (J0X27_06585, A0A8A2UCN3)
  hydrogencarbonate + L-glutamine + 2 ATP + H2O = carbamoyl phosphate + L-glutamate + 2 ADP + phosphate + 2 H(+) [RHEA:18633]
  L-glutamine + H2O = L-glutamate + NH4(+) [RHEA:15889]
Step 1 of 1: carbamoyl-phosphate synthase (glutamine-hydrolyzing) (EC 6.3.5.5); carbamoyl-phosphate synthase (ammonia) (EC 6.3.4.16). Genes: carB (J0X27_07095, A0A8A2UDB7)
  hydrogencarbonate + L-glutamine + 2 ATP + H2O = carbamoyl phosphate + L-glutamate + 2 ADP + phosphate + 2 H(+) [RHEA:18633]
  hydrogencarbonate + NH4(+) + 2 ATP = carbamoyl phosphate + 2 ADP + phosphate + 2 H(+) [RHEA:18029]

Sub-pathway: L-arginine from L-ornithine and carbamoyl phosphate
Step 2 of 3: argininosuccinate synthase (EC 6.3.4.5). Genes: argG (J0X27_11145, A0A8A2U5R5)
  L-citrulline + L-aspartate + ATP = 2-(N(omega)-L-arginino)succinate + AMP + diphosphate + H(+) [RHEA:10932]
Step 3 of 3: argininosuccinate lyase (EC 4.3.2.1). Genes: argH (J0X27_11140, A0A8A2U5S4)
  2-(N(omega)-L-arginino)succinate = fumarate + L-arginine [RHEA:24020]

Not placed at a step:
Member: [amino-group carrier protein]-L-2-aminoadipate 6-kinase (EC 2.7.2.17); [amino-group carrier protein]-L-glutamate 6-kinase (EC 2.7.2.19). Genes: lysZ (J0X27_11120, A0A8A2U6H2)
  [amino-group carrier protein]-C-terminal-N-(1,4-dicarboxybutan-1-yl)-L-glutamine + ATP = [amino-group carrier protein]-C-terminal-N-(1-carboxy-5-phosphooxy-5-oxopentan-1-yl)-L-glutamine + ADP [RHEA:41944]
  [amino-group carrier protein]-C-terminal-gamma-(L-glutamyl)-L-glutamate + ATP = [amino-group carrier protein]-C-terminal-gamma-(5-phospho-L-glutamyl)-L-glutamate + ADP [RHEA:52632]
Member: [amino-group carrier protein]-6-phospho-L-2-aminoadipate reductase (EC 1.2.1.103); [amino-group carrier protein]-5-phospho-L-glutamate reductase (EC 1.2.1.106). Genes: lysY (J0X27_11125, A0A8A2U5U6)
  [amino-group carrier protein]-C-terminal-N-(1-carboxy-5-oxopentan-1-yl)-L-glutamine + phosphate + NADP(+) = [amino-group carrier protein]-C-terminal-N-(1-carboxy-5-phosphooxy-5-oxopentan-1-yl)-L-glutamine + NADPH + H(+) [RHEA:41948]
  [amino-group carrier protein]-C-terminal-gamma-(L-glutamyl-5-semialdehyde)-L-glutamate + phosphate + NADP(+) = [amino-group carrier protein]-C-terminal-gamma-(5-phospho-L-glutamyl)-L-glutamate + NADPH + H(+) [RHEA:52668]
Member: [amino group carrier protein]-gamma-(L-lysyl)-L-glutamate aminotransferase (EC 2.6.1.118); [amino-group carrier protein]-gamma-(L-ornithyl)-L-glutamate aminotransferase (EC 2.6.1.124). Genes: lysJ (J0X27_11115, A0A8A2U5C8)
  [amino-group carrier protein]-C-terminal-gamma-(L-lysyl)-L-glutamate + 2-oxoglutarate = [amino-group carrier protein]-C-terminal-N-(1-carboxy-5-oxopentan-1-yl)-L-glutamine + L-glutamate [RHEA:41952]
  [amino-group carrier protein]-C-terminal-gamma-(L-ornithyl)-L-glutamate + 2-oxoglutarate = [amino-group carrier protein]-C-terminal-gamma-(L-glutamyl-5-semialdehyde)-L-glutamate + L-glutamate [RHEA:52672]
Member: [amino group carrier protein]-ornithine hydrolase (EC 3.5.1.132); [amino group carrier protein]-lysine hydrolase (EC 3.5.1.130). Genes: lysK (J0X27_11110, A0A8A2U5F3)
  [amino-group carrier protein]-C-terminal-gamma-(L-ornithyl)-L-glutamate + H2O = [amino-group carrier protein]-C-terminal-L-glutamate + L-ornithine [RHEA:52676]
  [amino-group carrier protein]-C-terminal-gamma-(L-lysyl)-L-glutamate + H2O = [amino-group carrier protein]-C-terminal-L-glutamate + L-lysine [RHEA:48684]
